NAD(+) biosynthesis in Aedoeadaptatus ivorii

Class: Cofactor biosynthesis. Proteins placed by automatic annotation (unreviewed entries).

Sub-pathway: iminoaspartate from L-aspartate (dehydrogenase route)
Step 1 of 1: aspartate dehydrogenase (EC 1.4.1.21). Genes: nadX (NCTC13079_01117, A0A448V2E0)
  L-aspartate + NADP(+) + H2O = oxaloacetate + NH4(+) + NADPH + H(+) [RHEA:11784]
  L-aspartate + NAD(+) + H2O = oxaloacetate + NH4(+) + NADH + H(+) [RHEA:11788]

Sub-pathway: nicotinate D-ribonucleotide from nicotinate
Step 1 of 1: nicotinate phosphoribosyltransferase (EC 6.3.4.21). Genes: pncB2 (NCTC13079_00369, A0A3S5AIJ1)
  5-phospho-alpha-D-ribose 1-diphosphate + nicotinate + ATP + H2O = nicotinate beta-D-ribonucleotide + ADP + phosphate + diphosphate [RHEA:36163]

Sub-pathway: nicotinate D-ribonucleotide from quinolinate
Step 1 of 1: nicotinate-nucleotide diphosphorylase (carboxylating) (EC 2.4.2.19). Genes: nadC (NCTC13079_01115, A0A3S4Z446)
  nicotinate beta-D-ribonucleotide + CO2 + diphosphate = quinolinate + 5-phospho-alpha-D-ribose 1-diphosphate + 2 H(+) [RHEA:12733]

Sub-pathway: deamido-NAD(+) from nicotinate D-ribonucleotide
Step 1 of 1: nicotinate-nucleotide adenylyltransferase (EC 2.7.7.18). Genes: nadD (NCTC13079_00661, A0A448V0X0)
  nicotinate beta-D-ribonucleotide + ATP + H(+) = deamido-NAD(+) + diphosphate [RHEA:22860]

Sub-pathway: NAD(+) from deamido-NAD(+) (ammonia route)
Step 1 of 1: NAD(+) synthase (EC 6.3.1.5). Genes: nadE (NCTC13079_00941, A0A448V1Y9)
  deamido-NAD(+) + NH4(+) + ATP = AMP + diphosphate + NAD(+) + H(+) [RHEA:21188]

Not placed at a step:
Other members. Genes: nadA (NCTC13079_01114, A0A3S4Y7M7)
